Organism: Aliidiomarina soli. Proteins placed by automatic annotation (unreviewed entries).

Member: enoyl-[acyl-carrier-protein] reductase (NADH) (EC 1.3.1.9); trans-2-enoyl-CoA reductase (NAD(+)) (EC 1.3.1.44). Genes: fabV (CWE14_00030, A0A432WKV3)
  a 2,3-saturated acyl-[ACP] + NAD(+) = a (2E)-enoyl-[ACP] + NADH + H(+) [RHEA:10240]
  a 2,3-saturated acyl-CoA + NAD(+) = a (2E)-enoyl-CoA + NADH + H(+) [RHEA:18177]
Member: beta-ketoacyl-[acyl-carrier-protein] synthase III (EC 2.3.1.180). Genes: fabH (CWE14_07020, A0A432WH21), fabH (CWE14_03185, A0A432WMG8)
  malonyl-[ACP] + acetyl-CoA + H(+) = 3-oxobutanoyl-[ACP] + CO2 + CoA [RHEA:12080]
Member: 3-hydroxyacyl-[acyl-carrier-protein] dehydratase (EC 4.2.1.59); trans-2-decenoyl-[acyl-carrier-protein] isomerase (EC 5.3.3.14). Genes: fabA (CWE14_02875, A0A432WMG5)
  a (3R)-hydroxyacyl-[ACP] = a (2E)-enoyl-[ACP] + H2O [RHEA:13097]
  (3R)-hydroxydecanoyl-[ACP] = (2E)-decenoyl-[ACP] + H2O [RHEA:41860]
  (2E)-decenoyl-[ACP] = (3Z)-decenoyl-[ACP] [RHEA:23568]
Member: 3-oxoacyl-[acyl-carrier-protein] reductase (EC 1.1.1.100). Genes: fabG (CWE14_03175, A0A432WMG6)
  a (3R)-hydroxyacyl-[ACP] + NADP(+) = a 3-oxoacyl-[ACP] + NADPH + H(+) [RHEA:17397]
Member: beta-ketoacyl-[acyl-carrier-protein] synthase I (EC 2.3.1.41). Genes: CWE14_00185 (A0A432WKY2)
  a fatty acyl-[ACP] + malonyl-[ACP] + H(+) = a 3-oxoacyl-[ACP] + holo-[ACP] + CO2 [RHEA:22836]
  (3Z)-decenoyl-[ACP] + malonyl-[ACP] + H(+) = 3-oxo-(5Z)-dodecenoyl-[ACP] + holo-[ACP] + CO2 [RHEA:54940]
Member: beta-ketoacyl-[acyl-carrier-protein] synthase I (EC 2.3.1.41); beta-ketoacyl-[acyl-carrier-protein] synthase II (EC 2.3.1.179). Genes: fabF (CWE14_03165, A0A432WMM2)
  a fatty acyl-[ACP] + malonyl-[ACP] + H(+) = a 3-oxoacyl-[ACP] + holo-[ACP] + CO2 [RHEA:22836]
  (9Z)-hexadecenoyl-[ACP] + malonyl-[ACP] + H(+) = 3-oxo-(11Z)-octadecenoyl-[ACP] + holo-[ACP] + CO2 [RHEA:55040]
Other members. Genes: CWE14_10810 (A0A432WFQ4), acpP (CWE14_03170, A0A432WMT9)

Pathway: fatty acid biosynthesis (lipid metabolism) in Aliidiomarina soli.
